A KEGG organism pathway
Organism: Kluyvera sp. CRP (Prokaryotes > Bacteria > Enterobacteria > Kluyvera)
Derived from the reference map by orthology, which does not show that the pathway is active here.

## Reactions
  O-1-Alk-1-enyl-2-acyl-sn-glycero-3-phosphoethanolamine => 1-(1-Alkenyl)-sn-glycero-3-phosphoethanolamine. O-1-Alk-1-enyl-2-acyl-sn-glycero-3-phosphoethanolamine + H2O <=> 1-(1-Alkenyl)-sn-glycero-3-phosphoethanolamine + Carboxylate (R07379, EC 3.1.1.4). Catalysed by phospholipase A1/A2: pldA (K7B04_03925).
  1-Radyl-2-acyl-sn-glycero-3-phosphocholine => 1-Organyl-2-lyso-sn-glycero-3-phosphocholine. 1-Radyl-2-acyl-sn-glycero-3-phosphocholine + H2O <=> 1-Organyl-2-lyso-sn-glycero-3-phosphocholine + Carboxylate (R07387, EC 3.1.1.4). Catalysed by phospholipase A1/A2: pldA.

## Compounds on the reference map, across all species
sn-Glycero-3-phosphocholine; Plasmenylcholine; sn-Glycero-3-phosphoethanolamine; 2-Acetyl-1-alkyl-sn-glycero-3-phosphate; 1-Alkyl-sn-glycerol; 1-Alkyl-2-acylglycerol; Acylglycerone phosphate; 1-Alkenyl-2-acylglycerol; O-Alkylglycerone phosphate; 1-Alkyl-2-acetyl-sn-glycerol; 1-Alkyl-sn-glycero-3-phosphate; 1-Organyl-2-lyso-sn-glycero-3-phosphocholine; 1-O-Alkyl-2-acetyl-3-acyl-sn-glycerol; 1-Alkyl-2-acylglycerophosphoethanolamine; 1-(1-Alkenyl)-sn-glycero-3-phosphocholine; 2-Acetyl-1-alkyl-sn-glycero-3-phosphocholine; 1-(1-Alkenyl)-sn-glycero-3-phosphoethanolamine; O-1-Alk-1-enyl-2-acyl-sn-glycero-3-phosphoethanolamine; 1-Radyl-2-acyl-sn-glycero-3-phosphocholine; 2-Acyl-1-alkyl-sn-glycero-3-phosphate; 1-(1-Alkenyl)-sn-glycerol; 1-(1-Alkenyl)-sn-glycero-3-phosphate; 2-Acyl-1-(1-alkenyl)-sn-glycero-3-phosphate; Seminolipid; Galactosyl-1-alkyl-2-acylglycerol

The pathway described above: Ether lipid metabolism - Kluyvera sp. CRP
KEGG pathway klu00565
Class: Metabolism > Lipid metabolism

## Related pathways
  Glycerophospholipid metabolism
